L-methionine biosynthesis via de novo pathway in Teratosphaeria nubilosa

Class: Amino-acid biosynthesis. Proteins placed by automatic annotation (unreviewed entries).

Sub-pathway: L-homoserine from L-aspartate
Step 2 of 3: aspartate-semialdehyde dehydrogenase (EC 1.2.1.11). Genes: EJ03DRAFT_370718 (A0A6G1LLW5)
  L-aspartate 4-semialdehyde + phosphate + NADP(+) = 4-phospho-L-aspartate + NADPH + H(+) [RHEA:24284]
Step 3 of 3: homoserine dehydrogenase (EC 1.1.1.3). Genes: EJ03DRAFT_91783 (A0A6G1LAT5)
  L-homoserine + NADP(+) = L-aspartate 4-semialdehyde + NADPH + H(+) [RHEA:15761]

Not placed at a step:
Other members. Genes: EJ03DRAFT_324420 (A0A6G1LJ11)
